GMP biosynthesis in Psychrobacillus insolitus

Class: Purine metabolism. Proteins placed by automatic annotation (unreviewed entries).

Sub-pathway: GMP from XMP (L-Gln route)
Step 1 of 1: GMP synthase (glutamine-hydrolyzing) (EC 6.3.5.2). Genes: guaA (C7437_1044, A0A2W7MP95)
  XMP + L-glutamine + ATP + H2O = GMP + L-glutamate + AMP + diphosphate + 2 H(+) [RHEA:11680]
